Organism: Beta vulgaris
Source: MapMan bin assignment (PLAZA 5.0)

Genes assigned to this bin (1):
- EL10Ac9g21517

MapMan bin: Coenzyme metabolism > phylloquinone biosynthesis > 1,4-dihydroxy-2-naphtoate-phytyltransferase (MenA/ABC4)
Identifier: 7.14.7
Parent bin: Coenzyme metabolism > phylloquinone biosynthesis
